Root gravitropism

Organism: Oryza minuta
Source: Plant Reactome R-OMI-9928372; GO: gravitropism (GO:0009630)

Inferred computationally, by protein orthology, from the curated rice pathway; names of forms and residue numbers follow that pathway's proteins.

Part of: Gravitropism under normal or artificial gravity environments
Contains the pathways:
- Starch biosynthesis
- Polar auxin transport
- Root angle formation: elongation and curvature response

Participating genes (sub-pathways included) (70): MiLcomp114916_c0_seq1, MiLcomp126570_c0_seq1, MiLcomp131860_c0_seq1, MiLcomp132557_c0_seq1, MiLcomp132557_c0_seq2, MiLcomp132857_c0_seq1, MiLcomp133280_c0_seq1, MiLcomp133280_c0_seq10, MiLcomp133280_c0_seq11, MiLcomp133280_c0_seq3, MiLcomp133280_c0_seq4, MiLcomp133280_c0_seq5, MiLcomp133280_c0_seq7, MiLcomp133280_c0_seq8, MiLcomp133792_c0_seq1, MiLcomp133792_c0_seq2, MiLcomp135068_c0_seq3, MiLcomp136049_c0_seq1, MiLcomp136183_c0_seq1, MiLcomp137388_c0_seq1, MiLcomp137616_c0_seq1, MiLcomp137652_c0_seq1, MiLcomp1378284_c0_seq1, MiLcomp138236_c0_seq1, MiLcomp138882_c0_seq1, MiLcomp138882_c0_seq10, MiLcomp138882_c0_seq11, MiLcomp138882_c0_seq12, MiLcomp138882_c0_seq13, MiLcomp138882_c0_seq14, MiLcomp138882_c0_seq2, MiLcomp138882_c0_seq3, MiLcomp138882_c0_seq4, MiLcomp138882_c0_seq5, MiLcomp138882_c0_seq6, MiLcomp138882_c0_seq7, MiLcomp138882_c0_seq8, MiLcomp138882_c0_seq9, MiLcomp140220_c0_seq1, MiLcomp140302_c0_seq1, MiLcomp140302_c0_seq2, MiLcomp140305_c0_seq1, MiLcomp140618_c0_seq1, MiLcomp140619_c1_seq1, MiLcomp141130_c0_seq1, MiLcomp141135_c0_seq1, MiLcomp141135_c0_seq2, MiLcomp141426_c0_seq1, MiLcomp141658_c0_seq1, MiLcomp141658_c0_seq2, MiLcomp141884_c0_seq1, MiLcomp141884_c0_seq2, MiLcomp141884_c0_seq3, MiLcomp142618_c0_seq1, MiLcomp142851_c1_seq12, MiLcomp142851_c1_seq14, MiLcomp142851_c1_seq21, MiLcomp142851_c1_seq22, MiLcomp142851_c1_seq23, MiLcomp142851_c1_seq25, MiLcomp143119_c1_seq1, MiLcomp143559_c0_seq1, MiLcomp143612_c0_seq1, MiLcomp143612_c0_seq2, MiLcomp143612_c0_seq3, MiLcomp143612_c0_seq4, MiLcomp4587050_c0_seq1, MiLcomp72644_c0_seq1, MiLcomp74448_c0_seq1, MiLcomp80258_c0_seq1
Oryza sativa Japonica Group genes: CPK13, CPK5, RBOHE, RBOHF